KBase model GCF_000219045.1: Valine, leucine and isoleucine degradation
Organism: Francisella salina
7 reactions and 3 genes.
The model file names no subsystems; reactions are grouped by the subsystem or pathway that their identifiers have in BiGG, VMH, KEGG or MetaCyc, so a group may be only a fragment of its pathway.

1. (2S,3S)-3-hydroxy-2-methylbutanoyl-CoA:NAD+ oxidoreductase, EC 1.1.1.178, 1.1.1.35
   NAD + 2-methyl-3-hydroxy-butyryl-CoA <-> NADH + H+ + 2-Methylacetoacetyl-CoA  (cytosol)
   Genes: F7308_RS04160
   KEGG R04203

2. acetyl-CoA:propanoyl-CoA 2-C-acetyltransferase, EC 2.3.1.16, 2.3.1.9
   Acetyl-CoA + Propionyl-CoA <-> CoA + 2-Methylacetoacetyl-CoA  (cytosol)
   Genes: F7308_RS04155
   KEGG R00927

3. L-Isoleucine:2-oxoglutarate aminotransferase, EC 2.6.1.42
   2-Oxoglutarate + L-Isoleucine <-> L-Glutamate + 3MOP  (cytosol)
   Genes: F7308_RS00240
   KEGG R02199

4. L-Valine:2-oxoglutarate aminotransferase, EC 2.6.1.42, 2.6.1.6
   2-Oxoglutarate + L-Valine <-> L-Glutamate + 3-Methyl-2-oxobutanoate  (cytosol)
   Genes: F7308_RS00240
   KEGG R01214

5. L-Leucine:2-oxoglutarate aminotransferase, EC 2.6.1.42, 2.6.1.6, 2.6.1.67
   2-Oxoglutarate + L-Leucine <-> L-Glutamate + 4MOP  (cytosol)
   Genes: F7308_RS00240
   KEGG R01090

6. (S)-3-Hydroxyisobutyryl-CoA hydro-lyase, EC 4.2.1.17
   H2O + Methacrylyl-CoA <-> (S)-3-Hydroxyisobutyryl-CoA  (cytosol)
   Genes: F7308_RS04160
   KEGG R04224

7. (2S,3S)-3-Hydroxy-2-methylbutanoyl-CoA hydro-liase, EC 4.2.1.17
   2-methyl-3-hydroxy-butyryl-CoA <-> H2O + Tiglyl-CoA  (cytosol)
   Genes: F7308_RS04160
   KEGG R04204